A KEGG organism pathway
Organism: Phascolarctos cinereus (koala) (Eukaryotes > Animals > Mammals > other Metatheria)
Projected from a reference pathway through KEGG orthologs, so not all of it need apply to this organism.

Interactions and regulation (reference wiring, genes placed by orthology):
* Key: -> activation, -| inhibition, => induced expression, =| repressed expression, --- binding, -+- dissociation, ..> indirect effect, -/- lost interaction, ... state change.
* APOC2 -> LPL
* ABCA1 --- APOA1
* APOA1 -> LCAT
* APOC1 -> LCAT
* APOH -> LPL
* ANGPTL8 -> ANGPTL3/ANGPTL4
* ANGPTL3/ANGPTL4 -| LPL
* APOA1 --- ABCA1
* APOC1 -| CETP
* APOB --- SORT1; LDLR
* PCSK9 -| LDLR (binding/association)
* LDLRAP1 --- LDLR
* APOE --- LRP1/LRP2
* LRPAP1 -| LRP1/LRP2
* MYLIP ubiquitinates LDLR
* NPC1 --- OSBPL5
* VDAC1/VDAC2/VDAC3 --- TSPO/TSPO2
* TSPO/TSPO2 --- VDAC1/VDAC2/VDAC3
* VDAC1/VDAC2/VDAC3 --- STAR
* SORT1 --- APOB

Genes:
* CYP27A1 (110219429): LOW QUALITY PROTEIN: sterol 26-hydroxylase, mitochondrial [K00488; EC 1.14.15.15]
* CYP7A1 (110221415): cholesterol 7-alpha-monooxygenase [K00489; EC 1.14.14.23]
* SOAT2 (110194139): sterol O-acyltransferase 2 isoform X1 [K00637; EC 2.3.1.26]
* SOAT1 (110206808): sterol O-acyltransferase 1 isoform X1 [K00637; EC 2.3.1.26]
* LCAT (110210384): LOW QUALITY PROTEIN: phosphatidylcholine-sterol acyltransferase [K00650; EC 2.3.1.43]
* LIPA (110198964): lysosomal acid lipase/cholesteryl ester hydrolase [K01052; EC 3.1.1.13]
* LPL (110196400): lipoprotein lipase [K01059; EC 3.1.1.34]
* APOE (110219895): apolipoprotein E [K04524]
* LRP1 (110210964): prolow-density lipoprotein receptor-related protein 1 [K04550]
* ABCA1 (110214477): LOW QUALITY PROTEIN: ATP-binding cassette sub-family A member 1 [K05641]
* ABCB11 (110211538): LOW QUALITY PROTEIN: bile salt export pump [K05664]
* ABCG5 (110218558): ATP-binding cassette sub-family G member 5 isoform X1 [K05683]
* ABCG8 (110218557): ATP-binding cassette sub-family G member 8 isoform X1 [K05684]
* TSPO (110205884): translocator protein [K05770]
* TSPO2 (110217301): translocator protein 2 isoform X1 [K05770]
* VDAC1 (110211722): voltage-dependent anion-selective channel protein 1 [K05862]
* VAPA (110207779): vesicle-associated membrane protein-associated protein A [K06096]
* LRP2 (110211543): low-density lipoprotein receptor-related protein 2 isoform X1 [K06233]
* CD36 (110206956): platelet glycoprotein 4 [K06259]
* APOA1 (110210641): apolipoprotein A-I [K08757]
* APOA2 (110197992): apolipoprotein A-II [K08758]
* APOC3 (110210643): apolipoprotein C-III [K08759]
* APOA4 (110210750): apolipoprotein A-IV isoform X1 [K08760]
* PLTP (110193674): phospholipid transfer protein isoform X1 [K08761]
* ANGPTL4 (110202131): angiopoietin-related protein 4 isoform X1 [K08767]
* MYLIP (110208691): E3 ubiquitin-protein ligase MYLIP [K10637; EC 2.3.2.27]
* VAPB (110205148): vesicle-associated membrane protein-associated protein B [K10707]
* NPC1 (110195812): Niemann-Pick C1 protein isoform X1 [K12385]
* SORT1 (110218137): sortilin [K12388]
* LDLR (110214144): low-density lipoprotein receptor isoform X1 [K12473]
* LDLRAP1 (110206093): low density lipoprotein receptor adapter protein 1 [K12474]
* PCSK9 (110201332): proprotein convertase subtilisin/kexin type 9 [K13050; EC 3.4.21.-]
* NPC2 (110208331): epididymal secretory protein E1 [K13443]
* SCARB1 (110220326): scavenger receptor class B member 1 isoform X1 [K13885]
* NCEH1 (110204182): neutral cholesterol ester hydrolase 1 [K14349; EC 3.1.1.-]
* APOB (110194852): apolipoprotein B-100 isoform X1 [K14462]
* VDAC2 (110221481): voltage-dependent anion-selective channel protein 2 [K15040]
* VDAC3 (110196425): voltage-dependent anion-selective channel protein 3 isoform X1 [K15041]
* CETP (110193717): LOW QUALITY PROTEIN: cholesteryl ester transfer protein [K16835]
* STAR (110207586): steroidogenic acute regulatory protein, mitochondrial [K16931]
* APOH (110218335): beta-2-glycoprotein 1 [K17305]
* OSBPL5 (110197134): oxysterol-binding protein-related protein 5 isoform X1 [K20464]
* LIPC (110205305): hepatic triacylglycerol lipase [K22283; EC 3.1.1.3]
* LIPG (110207992): endothelial lipase [K22284; EC 3.1.1.3]
* APOC1 (110219896): apolipoprotein C-I [K22286]
* APOC2 (110220145): apolipoprotein C-II [K22287]
* ANGPTL3 (110212899): angiopoietin-like 3 [K22288]
* ANGPTL8 (110214343): angiopoietin-like 8 [K22289]
* LRPAP1 (110212212): alpha-2-macroglobulin receptor-associated protein [K22290]

The pathway described above: Cholesterol metabolism - Phascolarctos cinereus (koala)
KEGG pathway pcw04979
Class: Organismal Systems > Digestive system

Cholesterol is an essential component of mammalian cell membranes as well as a precursor of bile acids, vitamin D and steroid hormones. Cholesterol homeostasis in humans is regulated by well-balanced mechanisms of intestinal uptake, endogenous synthesis, transport in lipoprotein particles, and biliary excretion. Its abnormal metabolism can lead to increased risk for various endocrine disorders and cardiovascular diseases.
